Pathway: Fatty acid biosynthesis - Scomber scombrus (Atlantic mackerel)
KEGG pathway ssco00061
Organism: Scomber scombrus (Atlantic mackerel) (Eukaryotes > Animals > Fishes > other Teleostei)
Derived from the reference map by orthology, which does not show that the pathway is active here.
Class: Metabolism > Lipid metabolism

[Fatty acid biosynthesis, elongation (module M00083, complete in this genome)]
1) Acetyl-[acyl-carrier protein] + Malonyl-[acyl-carrier protein] => Acetoacetyl-[acp]. Acetyl-[acyl-carrier protein] + Malonyl-[acyl-carrier protein] <=> Acetoacetyl-[acp] + CO2 + Acyl-carrier protein (R04355, EC 2.3.1.179, 2.3.1.85). Catalysed by fatty acid synthase, animal type: fasn (134002998); 3-oxoacyl-[acyl-carrier-protein] synthase II: oxsm (133996558).
2) Acetoacetyl-[acp] <=> (3R)-3-Hydroxybutanoyl-[acyl-carrier protein]. (3R)-3-Hydroxybutanoyl-[acyl-carrier protein] + NADP+ <=> Acetoacetyl-[acp] + NADPH + H+ (R04533, EC 2.3.1.85, 1.1.1.-). Catalysed by fatty acid synthase, animal type: fasn; carbonyl reductase 4 / 3-oxoacyl-[acyl-carrier protein] reductase beta subunit: cbr4 (133984516).
3) (3R)-3-Hydroxybutanoyl-[acyl-carrier protein] <=> But-2-enoyl-[acyl-carrier protein]. (3R)-3-Hydroxybutanoyl-[acyl-carrier protein] <=> But-2-enoyl-[acyl-carrier protein] + H2O (R04428, EC 2.3.1.85, 4.2.1.-). Catalysed by fatty acid synthase, animal type: fasn; 3-hydroxyacyl-thioester dehydratase, animal type: 133977466.
4) But-2-enoyl-[acyl-carrier protein] <=> Butyryl-[acp]. Butyryl-[acp] + NADP+ <=> But-2-enoyl-[acyl-carrier protein] + NADPH + H+ (R04430, EC 2.3.1.85, 1.3.1.-). Catalysed by fatty acid synthase, animal type: fasn; mitochondrial enoyl-[acyl-carrier protein] reductase / trans-2-enoyl-CoA reductase: mecr (133984044).
5) Butyryl-[acp] + Malonyl-[acyl-carrier protein] => 3-Oxohexanoyl-[acp]. Butyryl-[acp] + Malonyl-[acyl-carrier protein] <=> 3-Oxohexanoyl-[acp] + CO2 + Acyl-carrier protein (R04952, EC 2.3.1.179, 2.3.1.85). Catalysed by fatty acid synthase, animal type: fasn; 3-oxoacyl-[acyl-carrier-protein] synthase II: oxsm.
6) 3-Oxohexanoyl-[acp] <=> (3R)-3-Hydroxyhexanoyl-[acyl-carrier protein]. (3R)-3-Hydroxyhexanoyl-[acyl-carrier protein] + NADP+ <=> 3-Oxohexanoyl-[acp] + NADPH + H+ (R04953, EC 2.3.1.85, 1.1.1.-). Catalysed by fatty acid synthase, animal type: fasn; carbonyl reductase 4 / 3-oxoacyl-[acyl-carrier protein] reductase beta subunit: cbr4.
7) (3R)-3-Hydroxyhexanoyl-[acyl-carrier protein] <=> trans-Hex-2-enoyl-[acp]. (3R)-3-Hydroxyhexanoyl-[acyl-carrier protein] <=> trans-Hex-2-enoyl-[acp] + H2O (R04954, EC 2.3.1.85, 4.2.1.-). Catalysed by fatty acid synthase, animal type: fasn; 3-hydroxyacyl-thioester dehydratase, animal type: 133977466.
8) trans-Hex-2-enoyl-[acp] <=> Hexanoyl-[acp]. Hexanoyl-[acp] + NADP+ <=> trans-Hex-2-enoyl-[acp] + NADPH + H+ (R04956, EC 2.3.1.85, 1.3.1.-). Catalysed by fatty acid synthase, animal type: fasn; mitochondrial enoyl-[acyl-carrier protein] reductase / trans-2-enoyl-CoA reductase: mecr.
9) Hexanoyl-[acp] + Malonyl-[acyl-carrier protein] => 3-Oxooctanoyl-[acp]. Hexanoyl-[acp] + Malonyl-[acyl-carrier protein] <=> 3-Oxooctanoyl-[acp] + CO2 + Acyl-carrier protein (R04957, EC 2.3.1.179, 2.3.1.85). Catalysed by fatty acid synthase, animal type: fasn; 3-oxoacyl-[acyl-carrier-protein] synthase II: oxsm.
10) 3-Oxooctanoyl-[acp] <=> (3R)-3-Hydroxyoctanoyl-[acyl-carrier protein]. (3R)-3-Hydroxyoctanoyl-[acyl-carrier protein] + NADP+ <=> 3-Oxooctanoyl-[acp] + NADPH + H+ (R04536, EC 2.3.1.85, 1.1.1.-). Catalysed by fatty acid synthase, animal type: fasn; carbonyl reductase 4 / 3-oxoacyl-[acyl-carrier protein] reductase beta subunit: cbr4.
11) (3R)-3-Hydroxyoctanoyl-[acyl-carrier protein] <=> trans-Oct-2-enoyl-[acp]. (3R)-3-Hydroxyoctanoyl-[acyl-carrier protein] <=> trans-Oct-2-enoyl-[acp] + H2O (R04537, EC 2.3.1.85, 4.2.1.-). Catalysed by fatty acid synthase, animal type: fasn; 3-hydroxyacyl-thioester dehydratase, animal type: 133977466.
12) trans-Oct-2-enoyl-[acp] <=> Octanoyl-[acp]. Octanoyl-[acp] + NADP+ <=> trans-Oct-2-enoyl-[acp] + NADPH + H+ (R04959, EC 2.3.1.85, 1.3.1.-). Catalysed by fatty acid synthase, animal type: fasn; mitochondrial enoyl-[acyl-carrier protein] reductase / trans-2-enoyl-CoA reductase: mecr.
13) Octanoyl-[acp] + Malonyl-[acyl-carrier protein] => 3-Oxodecanoyl-[acp]. Octanoyl-[acp] + Malonyl-[acyl-carrier protein] <=> 3-Oxodecanoyl-[acp] + CO2 + Acyl-carrier protein (R04960, EC 2.3.1.179, 2.3.1.85). Catalysed by fatty acid synthase, animal type: fasn; 3-oxoacyl-[acyl-carrier-protein] synthase II: oxsm.
14) 3-Oxodecanoyl-[acp] <=> (3R)-3-Hydroxydecanoyl-[acyl-carrier protein]. (3R)-3-Hydroxydecanoyl-[acyl-carrier protein] + NADP+ <=> 3-Oxodecanoyl-[acp] + NADPH (R04534, EC 2.3.1.85, 1.1.1.-). Catalysed by fatty acid synthase, animal type: fasn; carbonyl reductase 4 / 3-oxoacyl-[acyl-carrier protein] reductase beta subunit: cbr4.
15) (3R)-3-Hydroxydecanoyl-[acyl-carrier protein] <=> trans-Dec-2-enoyl-[acp]. (3R)-3-Hydroxydecanoyl-[acyl-carrier protein] <=> trans-Dec-2-enoyl-[acp] + H2O (R04535, EC 2.3.1.85, 4.2.1.-). Catalysed by fatty acid synthase, animal type: fasn; 3-hydroxyacyl-thioester dehydratase, animal type: 133977466.
16) trans-Dec-2-enoyl-[acp] <=> Decanoyl-[acp]. Decanoyl-[acp] + NADP+ <=> trans-Dec-2-enoyl-[acp] + NADPH + H+ (R04962, EC 2.3.1.85, 1.3.1.-). Catalysed by fatty acid synthase, animal type: fasn; mitochondrial enoyl-[acyl-carrier protein] reductase / trans-2-enoyl-CoA reductase: mecr.
17) Decanoyl-[acp] + Malonyl-[acyl-carrier protein] => 3-Oxododecanoyl-[acp]. Decanoyl-[acp] + Malonyl-[acyl-carrier protein] <=> 3-Oxododecanoyl-[acp] + CO2 + Acyl-carrier protein (R04963, EC 2.3.1.179, 2.3.1.85). Catalysed by fatty acid synthase, animal type: fasn; 3-oxoacyl-[acyl-carrier-protein] synthase II: oxsm.
18) 3-Oxododecanoyl-[acp] <=> (3R)-3-Hydroxydodecanoyl-[acyl-carrier protein]. (3R)-3-Hydroxydodecanoyl-[acyl-carrier protein] + NADP+ <=> 3-Oxododecanoyl-[acp] + NADPH + H+ (R04964, EC 2.3.1.85, 1.1.1.-). Catalysed by fatty acid synthase, animal type: fasn; carbonyl reductase 4 / 3-oxoacyl-[acyl-carrier protein] reductase beta subunit: cbr4.
19) (3R)-3-Hydroxydodecanoyl-[acyl-carrier protein] <=> trans-Dodec-2-enoyl-[acp]. (3R)-3-Hydroxydodecanoyl-[acyl-carrier protein] <=> trans-Dodec-2-enoyl-[acp] + H2O (R04965, EC 2.3.1.85, 4.2.1.-). Catalysed by fatty acid synthase, animal type: fasn; 3-hydroxyacyl-thioester dehydratase, animal type: 133977466.
20) trans-Dodec-2-enoyl-[acp] <=> Dodecanoyl-[acyl-carrier protein]. Dodecanoyl-[acyl-carrier protein] + NADP+ <=> trans-Dodec-2-enoyl-[acp] + NADPH + H+ (R04725, EC 2.3.1.85, 1.3.1.-). Catalysed by fatty acid synthase, animal type: fasn; mitochondrial enoyl-[acyl-carrier protein] reductase / trans-2-enoyl-CoA reductase: mecr.
21) Dodecanoyl-[acyl-carrier protein] + Malonyl-[acyl-carrier protein] => 3-Oxotetradecanoyl-[acp]. Dodecanoyl-[acyl-carrier protein] + Malonyl-[acyl-carrier protein] <=> 3-Oxotetradecanoyl-[acp] + CO2 + Acyl-carrier protein (R04726, EC 2.3.1.179, 2.3.1.85). Catalysed by fatty acid synthase, animal type: fasn; 3-oxoacyl-[acyl-carrier-protein] synthase II: oxsm.
22) 3-Oxotetradecanoyl-[acp] <=> (3R)-3-Hydroxytetradecanoyl-[acyl-carrier protein]. (3R)-3-Hydroxytetradecanoyl-[acyl-carrier protein] + NADP+ <=> 3-Oxotetradecanoyl-[acp] + NADPH + H+ (R04566, EC 2.3.1.85, 1.1.1.-). Catalysed by fatty acid synthase, animal type: fasn; carbonyl reductase 4 / 3-oxoacyl-[acyl-carrier protein] reductase beta subunit: cbr4.
23) (3R)-3-Hydroxytetradecanoyl-[acyl-carrier protein] <=> trans-Tetradec-2-enoyl-[acp]. (3R)-3-Hydroxytetradecanoyl-[acyl-carrier protein] <=> trans-Tetradec-2-enoyl-[acp] + H2O (R04568, EC 2.3.1.85, 4.2.1.-). Catalysed by fatty acid synthase, animal type: fasn; 3-hydroxyacyl-thioester dehydratase, animal type: 133977466.
24) trans-Tetradec-2-enoyl-[acp] <=> Tetradecanoyl-[acp]. Tetradecanoyl-[acp] + NADP+ <=> trans-Tetradec-2-enoyl-[acp] + NADPH + H+ (R04967, EC 2.3.1.85, 1.3.1.-). Catalysed by fatty acid synthase, animal type: fasn; mitochondrial enoyl-[acyl-carrier protein] reductase / trans-2-enoyl-CoA reductase: mecr.
25) Tetradecanoyl-[acp] + Malonyl-[acyl-carrier protein] => 3-Oxohexadecanoyl-[acp]. Tetradecanoyl-[acp] + Malonyl-[acyl-carrier protein] <=> 3-Oxohexadecanoyl-[acp] + CO2 + Acyl-carrier protein (R04968, EC 2.3.1.179, 2.3.1.85). Catalysed by fatty acid synthase, animal type: fasn; 3-oxoacyl-[acyl-carrier-protein] synthase II: oxsm.
26) 3-Oxohexadecanoyl-[acp] <=> (3R)-3-Hydroxypalmitoyl-[acyl-carrier protein]. (3R)-3-Hydroxypalmitoyl-[acyl-carrier protein] + NADP+ <=> 3-Oxohexadecanoyl-[acp] + NADPH + H+ (R04543, EC 2.3.1.85, 1.1.1.-). Catalysed by fatty acid synthase, animal type: fasn; carbonyl reductase 4 / 3-oxoacyl-[acyl-carrier protein] reductase beta subunit: cbr4.
27) (3R)-3-Hydroxypalmitoyl-[acyl-carrier protein] <=> trans-Hexadec-2-enoyl-[acp]. (3R)-3-Hydroxypalmitoyl-[acyl-carrier protein] <=> trans-Hexadec-2-enoyl-[acp] + H2O (R04544, EC 2.3.1.85, 4.2.1.-). Catalysed by fatty acid synthase, animal type: fasn; 3-hydroxyacyl-thioester dehydratase, animal type: 133977466.
28) trans-Hexadec-2-enoyl-[acp] <=> Hexadecanoyl-[acp]. Hexadecanoyl-[acp] + NADP+ <=> trans-Hexadec-2-enoyl-[acp] + NADPH + H+ (R04970, EC 2.3.1.85, 1.3.1.-). Catalysed by fatty acid synthase, animal type: fasn; mitochondrial enoyl-[acyl-carrier protein] reductase / trans-2-enoyl-CoA reductase: mecr.

[Fatty acid biosynthesis, initiation (module M00082, complete in this genome)]
1) Acetyl-CoA <=> Malonyl-CoA. ATP + Acetyl-CoA + HCO3- <=> ADP + Orthophosphate + Malonyl-CoA (R00742, EC 6.4.1.2). Catalysed by acetyl-CoA carboxylase / biotin carboxylase 2: acacb (133979657); acetyl-CoA carboxylase / biotin carboxylase 1: acaca (133993735).
2) Malonyl-CoA => Malonyl-[acyl-carrier protein]. Malonyl-CoA + Acyl-carrier protein <=> CoA + Malonyl-[acyl-carrier protein] (R01626, EC 2.3.1.39, 2.3.1.85). Catalysed by [acyl-carrier-protein] S-malonyltransferase: mcat (134004215); fatty acid synthase, animal type: fasn.
3) From the substrate of step 1: Acetyl-CoA => Acetyl-[acyl-carrier protein]. Acetyl-CoA + Acyl-carrier protein <=> CoA + Acetyl-[acyl-carrier protein] (R01624, EC 2.3.1.85). Catalysed by fatty acid synthase, animal type: fasn.
4) Acetyl-[acyl-carrier protein] + Malonyl-[acyl-carrier protein] => Acetoacetyl-[acp]. Reaction R04355 (fasn, oxsm), as in step 1 of module M00083.

[Further reactions]
- Hexadecanoic acid => Palmitoyl-CoA. ATP + Hexadecanoic acid + CoA <=> AMP + Palmitoyl-CoA + Diphosphate (R01280, EC 6.2.1.3). Catalysed by long-chain-fatty-acid---CoA ligase: acsl2 (133979726), acsl3a (133980387), 133985667, acsl4a (133985888), acsl3b (133990530), acsl1a (133992209), acsl6 (133994572), acsl5 (134003233); long-chain-fatty-acid---CoA ligase: 133979472, acsbg1 (133982038), acsbg2 (133984310).
- Acyl-[acyl-carrier protein] + Malonyl-[acyl-carrier protein] => 3-Oxoacyl-[acyl-carrier protein]. Acyl-[acyl-carrier protein] + Malonyl-[acyl-carrier protein] <=> 3-Oxoacyl-[acyl-carrier protein] + CO2 + Acyl-carrier protein (R02768, EC 2.3.1.179). Catalysed by 3-oxoacyl-[acyl-carrier-protein] synthase II: oxsm.
- 3-Oxoacyl-[acyl-carrier protein] <=> (3R)-3-Hydroxyacyl-[acyl-carrier protein]. (3R)-3-Hydroxyacyl-[acyl-carrier protein] + NADP+ <=> 3-Oxoacyl-[acyl-carrier protein] + NADPH + H+ (R02767, EC 1.1.1.-). Catalysed by carbonyl reductase 4 / 3-oxoacyl-[acyl-carrier protein] reductase beta subunit: cbr4.
- (3R)-3-Hydroxyacyl-[acyl-carrier protein] <=> trans-2,3-Dehydroacyl-[acyl-carrier protein]. (3R)-3-Hydroxyacyl-[acyl-carrier protein] <=> trans-2,3-Dehydroacyl-[acyl-carrier protein] + H2O (R10208, EC 4.2.1.-). Catalysed by 3-hydroxyacyl-thioester dehydratase, animal type: 133977466.
- trans-2,3-Dehydroacyl-[acyl-carrier protein] <=> Acyl-[acyl-carrier protein]. Acyl-[acyl-carrier protein] + NADP+ <=> trans-2,3-Dehydroacyl-[acyl-carrier protein] + NADPH + H+ (R01404, EC 1.3.1.-). Catalysed by fatty acid synthase, animal type: fasn; mitochondrial enoyl-[acyl-carrier protein] reductase / trans-2-enoyl-CoA reductase: mecr.
- Hexadecanoyl-[acp] + Malonyl-[acyl-carrier protein] => 3-Oxostearoyl-[acp]. Hexadecanoyl-[acp] + Malonyl-[acyl-carrier protein] <=> 3-Oxostearoyl-[acp] + Acyl-carrier protein + CO2 (R07762, EC 2.3.1.179). Catalysed by 3-oxoacyl-[acyl-carrier-protein] synthase II: oxsm.
- Octanoyl-[acp] => Octanoic acid. Octanoyl-[acp] + H2O <=> Acyl-carrier protein + Octanoic acid (R08157, EC 3.1.2.21). Catalysed by medium-chain acyl-[acyl-carrier-protein] hydrolase: olah (133996452).
- Decanoyl-[acp] => Decanoic acid. Decanoyl-[acp] + H2O <=> Acyl-carrier protein + Decanoic acid (R08158, EC 3.1.2.21). Catalysed by medium-chain acyl-[acyl-carrier-protein] hydrolase: olah.
- Dodecanoyl-[acyl-carrier protein] => Dodecanoic acid. Dodecanoyl-[acyl-carrier protein] + H2O <=> Acyl-carrier protein + Dodecanoic acid (R04014, EC 3.1.2.21). Catalysed by medium-chain acyl-[acyl-carrier-protein] hydrolase: olah.
- Tetradecanoyl-[acp] => Tetradecanoic acid. Tetradecanoyl-[acp] + H2O <=> Acyl-carrier protein + Tetradecanoic acid (R08159, EC 3.1.2.14). Catalysed by fatty acid synthase, animal type: fasn.
- Hexadecanoyl-[acp] => Hexadecanoic acid. Hexadecanoyl-[acp] + H2O <=> Acyl-carrier protein + Hexadecanoic acid (R01706, EC 2.3.1.85). Catalysed by fatty acid synthase, animal type: fasn.
- Malonyl-CoA + Acetyl-CoA => Long-chain fatty acid. Acetyl-CoA + n Malonyl-CoA + 2n NADPH + 2n H+ <=> Long-chain fatty acid + n CO2 + 2n NADP+ + (n+1) CoA + n H2O (R05188, EC 2.3.1.85). Catalysed by fatty acid synthase, animal type: fasn.
- Long-chain fatty acid => Long-chain acyl-CoA. ATP + Long-chain fatty acid + CoA <=> AMP + Diphosphate + Long-chain acyl-CoA (R00390, EC 6.2.1.3). Catalysed by long-chain-fatty-acid---CoA ligase: acsl2, acsl3a, 133985667, acsl4a, acsl3b, acsl1a, acsl6, acsl5; long-chain-fatty-acid---CoA ligase: 133979472, acsbg1, acsbg2.
- Malonate => Malonyl-CoA. ATP + Malonate + CoA <=> AMP + Diphosphate + Malonyl-CoA (R12300, EC 6.2.1.76, 6.2.1.-). Catalysed by malonyl-CoA/methylmalonyl-CoA synthetase: acsf3 (133984348).
- Long-chain acyl-[acyl-carrier protein] => Long-chain fatty acid. Long-chain acyl-[acyl-carrier protein] + H2O <=> Acyl-carrier protein + Long-chain fatty acid (R12329, EC 3.1.2.21). Catalysed by medium-chain acyl-[acyl-carrier-protein] hydrolase: olah.

[Other genes on the map]
- hsd17b8 (133996504): (RefSeq) estradiol 17-beta-dehydrogenase 8 [K13370; EC 1.1.1.62, 1.1.1.239]

[Modules complete in this genome]
- beta-Oxidation, acyl-CoA synthesis (M00086)
- Fatty acid biosynthesis, initiation (M00082)
- Fatty acid biosynthesis, elongation (M00083)
- Fatty acid biosynthesis in mitochondria, animals (M00873)
